Chlorocyclohexane and chlorobenzene degradation in Capnocytophaga stomatis
Subsystem of 1848904.3 (emmamglass/ProbioticsAndWomensHealth), a genome-scale metabolic model of Capnocytophaga stomatis. It holds 11 reactions and 8 genes.
The model file names no subsystems; reactions are grouped by the subsystem or pathway that their identifiers have in BiGG, VMH, KEGG or MetaCyc, so a group may be only a fragment of its pathway.
The model names genes by KEGG entries, such as ann:EH233_18185. These are probably homologs, not this organism's own genes.

reaction | equation | compartment | EC | gene rule | PMID
4-carboxymethylenebut-2-en-4-olide lactonohydrolase | trans-4-Carboxymethylenebut-2-en-4-olide + H2O ⇌ Maleylacetate + H+ | cytosol | 3.1.1.45 | ann:EH233_18185 or thc:TCCBUS3UF1_17280 or lgl:AO203_08880 or beba:BWI17_16930 | -
4-Carboxymethylenebut-2-en-4-olide lactonohydrolase | 4-Carboxymethylenebut-2-en-4-olide + H2O ⇌ H+ + Maleylacetate | cytosol | 3.1.1.45 | ann:EH233_18185 or thc:TCCBUS3UF1_17280 or lgl:AO203_08880 or beba:BWI17_16930 | -
4-carboxymethylenebut-2-en-4-olide lactonohydrolase | 2,5-Dichloro-carboxymethylenebut-2-en-4-olide + H2O → 2,5-Dichloro-4-oxohex-2-enedioate + H+ | cytosol | 3.1.1.45 | ann:EH233_18185 or thc:TCCBUS3UF1_17280 or lgl:AO203_08880 or beba:BWI17_16930 | -
2,3,5-trichlorodienelactone lactonohydrolase | 2,3,5-Trichlorodienelactone + H2O → 2,3,5-Trichloromaleylacetate + H+ | cytosol | 3.1.1.45 | ann:EH233_18185 or thc:TCCBUS3UF1_17280 or lgl:AO203_08880 or beba:BWI17_16930 | -
Protoanemonin lactonohydrolase | Protoanemonin + H2O ⇌ cis-Acetylacrylate + H+ | cytosol | 3.1.1.45 | ann:EH233_18185 or thc:TCCBUS3UF1_17280 or lgl:AO203_08880 or beba:BWI17_16930 | -
1,3,4,6-Tetrachloro-1,4-cyclohexadiene chlorohydrolase | 1,3,4,6-Tetrachloro-1,4-cyclohexadiene + H2O ⇌ H+ + Cl- + 2,4,5-Trichloro-2,5-cyclohexadiene-1-ol | cytosol | 3.8.1.5 | dia:Dtpsy_1592 | -
LINB2-RXN | 2,4,5-Trichloro-2,5-cyclohexadiene-1-ol + H2O ⇌ 2,5-Dichloro-2,5-cyclohexadiene-1,4-diol + H+ + Cl- | cytosol | 3.8.1.5 | dia:Dtpsy_1592 | -
beta-hexachlorocyclohexane halidohydrolase | beta-BHC + H2O ⇌ beta-2,3,4,5,6-Pentachlorocyclohexanol + H+ + Cl- | cytosol | 3.8.1.5 | dia:Dtpsy_1592 | -
beta-2,3,4,5,6-Pentachlorocyclohexanol halidohydrolase | H2O + beta-2,3,4,5,6-Pentachlorocyclohexanol ⇌ beta-2,3,5,6-Tetrachloro-1,4-cyclohexanediol + H+ + Cl- | cytosol | 3.8.1.5 | dia:Dtpsy_1592 | -
Chloroacetic acid halidohydrolase | Chloroacetic acid + H2O ⇌ H+ + Cl- + Glycolate | cytosol | 3.8.1.2, 3.8.1.3 | mff:MFFC18_14860 or gmo:NCTC11323_00576 | -
rxn03706 | 4-Chlorocatechol + O2 → 5-Chloro-2-hydroxymuconic semialdehyde + H+ | cytosol | 1.13.11.2 | sdj:NCTC13534_00262 | -